Styrene degradation - Rathayibacter toxicus WAC3373
KEGG pathway rtc00643
Organism: Rathayibacter toxicus WAC3373 (Prokaryotes > Bacteria > Actinomycetota > Rathayibacter)
The steps and any description are KEGG's general ones. This genome's genes are matched to them by orthology.
Class: Metabolism > Xenobiotics biodegradation and metabolism

Reactions
* Acrylamide => Acrylic acid. Acrylic acid + Ammonia <=> Acrylamide + H2O (R05551, EC 3.5.1.4). Catalysed by amidase: APU90_02685.
* 2-Phenylacetamide => Phenylacetic acid. 2-Phenylacetamide + H2O <=> Phenylacetic acid + Ammonia (R02540, EC 3.5.1.4). Catalysed by amidase: APU90_02685.
